Inositol phosphate metabolism in Psychrobacter cryohalolentis (strain K5)
Subsystem of Path2Models BMID000000141879, a genome-scale metabolic model of Psychrobacter cryohalolentis (strain K5). It holds 7 reactions and 6 genes.
The model assigns no subsystems; reactions are grouped by the KEGG pathway of their KEGG reaction, so a group may be only a fragment of its pathway. Arrows are two-way because the pipeline did not curate directions.

reaction | equation | compartment | EC | gene rule | PMID
MNXR5115_i: D-glyceraldehyde-3-phosphate aldose-ketose-isomerase | glycerone phosphate ⇌ D-glyceraldehyde 3-phosphate | intracellular | 5.3.1.1 | tpiA [Pcryo_0070] or MetaCyc_GHE9_70_MONOMER | -
MNXR3547_i: 1D-myo-Inositol 4-phosphate phosphohydrolase | H2O + 1D-myo-inositol 4-phosphate(2-) ⇌ myo-inositol + phosphate | intracellular | 3.1.3.25 | PCRYO_RS01280 [Pcryo_0246] or MetaCyc_GHE9_253_MONOMER | -
MNXR3546_i: 1D-myo-Inositol 3-phosphate phosphohydrolase | H2O + 1D-myo-inositol 3-phosphate(2-) ⇌ myo-inositol + phosphate | intracellular | 3.1.3.25 | PCRYO_RS01280 [Pcryo_0246] or MetaCyc_GHE9_253_MONOMER | -
MNXR3542_i: 1D-myo-Inositol 1-phosphate phosphohydrolase | H2O + 1D-myo-inositol 1-phosphate(2-) ⇌ myo-inositol + phosphate | intracellular | 3.1.3.25 | PCRYO_RS01280 [Pcryo_0246] | -
MNXR60386_i: 1D-myo-inositol-3-phosphate lyase (isomerizing) | beta-D-glucose 6-phosphate(2-) ⇌ 1D-myo-inositol 3-phosphate(2-) | intracellular | 5.5.1.4 | - | -
MNXR3607_i: 3-Oxopropanoate:NAD+ oxidoreductase (decarboxylating, CoA-acetylating) | CoA + 3-oxopropanoate + NAD(+) ⇌ NADH(2-) + CO(2) + acetyl-CoA(4-) | intracellular | 1.2.1.-, 1.2.1.18, 1.2.1.27 | PCRYO_RS07735 [Pcryo_1517] or MetaCyc_GHE9_1548_MONOMER | -
MNXR5704_i: 3-Oxopropanoate:NADP+ oxidoreductase (decarboxylating, CoA-acetylating) | CO(2) + acetyl-CoA(4-) + NADPH ⇌ CoA + 3-oxopropanoate + NADP(+) | intracellular | 1.2.1.-, 1.2.1.18 | PCRYO_RS07735 [Pcryo_1517] | -